CDP-diacylglycerol degradation in Acinetobacter boissieri

Class: Phospholipid metabolism. Proteins placed by automatic annotation (unreviewed entries).

Sub-pathway: phosphatidate from CDP-diacylglycerol
Step 1 of 1: CDP-diacylglycerol diphosphatase (EC 3.6.1.26). Genes: SAMN05421733_101222 (A0A1G6GIL5)
  a CDP-1,2-diacyl-sn-glycerol + H2O = a 1,2-diacyl-sn-glycero-3-phosphate + CMP + 2 H(+) [RHEA:15221]
